EMBL GEMs Nocardiopsis lucentensis DSM 44048: Inorganic Ion Transport and Metabolism
Organism: Nocardiopsis lucentensis DSM 44048
30 reactions and 19 genes.
The model file names no subsystems; reactions are grouped by the subsystem or pathway that their identifiers have in BiGG, VMH, KEGG or MetaCyc, so a group may be only a fragment of its pathway.

1. Calcium / sodium antiporter (1:1)
   Calcium [cytosol] + Sodium [periplasm] <-> Sodium [cytosol] + Calcium [periplasm]
   Genes: WP_017598945.1

2. Chloride transport out via proton antiport (2:1) (periplasm)
   H+ [cytosol] + 2 Chloride [periplasm] -> 2 Chloride [cytosol] + H+ [periplasm]

3. Cobalt (Co+2) ABC transporter (periplasm)
   ATP [cytosol] + Co2+ [cytosol] + H2O [cytosol] -> ADP [cytosol] + H+ [cytosol] + Phosphate [cytosol] + Co2+ [periplasm]
   Genes: WP_017600106.1

4. Cobalt (Co+2) transport out via proton antiport (periplasm)
   Co2+ [cytosol] + H+ [periplasm] -> H+ [cytosol] + Co2+ [periplasm]
   Genes: WP_017599718.1

5. Cuprous Oxidase (Cu+1), EC 1.16.3
   4 Cu+ + 4 H+ + O2 -> 4 Cu2+ + 2 H2O  (periplasm)
   Genes: WP_017599059.1

6. Copper (Cu+2) ABC transporter (periplasm), EC 3.6.3.4
   ATP [cytosol] + Cu2+ [cytosol] + H2O [cytosol] -> ADP [cytosol] + H+ [cytosol] + Phosphate [cytosol] + Cu2+ [periplasm]
   Genes: WP_017600106.1

7. Glycosyl transferase
   Enterochelin + UDPglucose -> H+ + UDP + Enterobactin monoglycosylated  (cytosol)
   Genes: WP_017600737.1

8. Glycosyl transferase
   UDPglucose + Enterobactin monoglycosylated -> H+ + UDP + Salmochelin-S4  (cytosol)
   Genes: WP_017600737.1

9. Iron (II) transport via ABC system (periplasm)
   ATP [cytosol] + H2O [cytosol] + Fe2+ [periplasm] -> ADP [cytosol] + Fe2+ [cytosol] + H+ [cytosol] + Phosphate [cytosol]
   Genes: WP_017598373.1

10. Enterochelin transport (secretion periplasm)
   Enterochelin [periplasm] + H+ [periplasm] -> H+ [cytosol] + Enterochelin [extracellular space]
   Genes: WP_040690551.1

11. Ferroxidase, EC 1.16.3.1
   4 Fe2+ + 4 H+ + O2 -> 4 Fe3+ + 2 H2O  (periplasm)
   Genes: WP_017599059.1

12. Mercury (Hg+2) ABC transporter (periplasm)
   ATP [cytosol] + H2O [cytosol] + Hg2+ [cytosol] -> ADP [cytosol] + H+ [cytosol] + Phosphate [cytosol] + Hg2+ [periplasm]
   Genes: WP_017600106.1

13. Magnesium (Mg+2) ABC transporter (ubtake, periplasm), EC 3.6.3.2
   ATP [cytosol] + H2O [cytosol] + Magnesium [periplasm] -> ADP [cytosol] + H+ [cytosol] + Magnesium [cytosol] + Phosphate [cytosol]
   Genes: WP_017597478.1 or WP_017600904.1

14. Manganese (Mn+2) transport out via proton antiport (periplasm)
   Mn2+ [cytosol] + H+ [periplasm] -> H+ [cytosol] + Mn2+ [periplasm]
   Genes: WP_017599718.1

15. Sodium proton antiporter (H:NA is 2) (periplasm)
   Sodium [cytosol] + 2 H+ [periplasm] -> 2 H+ [cytosol] + Sodium [periplasm]
   Genes: WP_017600437.1

16. Sodium transport out via proton antiport (cytoplasm to periplasm)
   Sodium [cytosol] + H+ [periplasm] -> H+ [cytosol] + Sodium [periplasm]
   Genes: WP_017600882.1 or WP_083924206.1

17. Ammonia reversible transport (periplasm)
   Ammonium [periplasm] <-> Ammonium [cytosol]
   Genes: none (spontaneous)

18. Nickle (Ni+2) ABC transporter (periplasm), EC 3.6.3.24
   ATP [cytosol] + H2O [cytosol] + Nickel [cytosol] -> ADP [cytosol] + H+ [cytosol] + Phosphate [cytosol] + Nickel [periplasm]
   Genes: WP_017600106.1

19. Nickle (Ni+2) transport out via proton antiport (periplasm)
   Nickel [cytosol] + H+ [periplasm] -> H+ [cytosol] + Nickel [periplasm]
   Genes: WP_017599718.1

20. O2 transport via diffusion (periplasm)
   O2 [periplasm] <-> O2 [cytosol]
   Genes: none (spontaneous)

21. Phosphate transport via ABC system (uptake, periplasm), EC 3.6.3.27
   ATP [cytosol] + H2O [cytosol] + Phosphate [periplasm] -> ADP [cytosol] + H+ [cytosol] + 2 Phosphate [cytosol]
   Genes: WP_017600600.1 and WP_017600601.1 and WP_017601204.1 and WP_083924135.1

22. Salmochelin S4 transport secretion periplasm
   H+ [periplasm] + Salmochelin-S4 [periplasm] -> H+ [cytosol] + Salmochelin-S4 [extracellular space]

23. Sulfate transport in via proton symport (periplasm to cytoplasm)
   H+ [periplasm] + Sulfate [periplasm] -> H+ [cytosol] + Sulfate [cytosol]

24. Zinc (Zn+2) ABC transporter, efflux (periplasm), EC 3.6.3.5
   ATP [cytosol] + H2O [cytosol] + Zinc [cytosol] -> ADP [cytosol] + H+ [cytosol] + Phosphate [cytosol] + Zinc [periplasm]
   Genes: WP_017600106.1

25. Zinc (Zn+2) transport out via proton antiport (periplasm)
   Zinc [cytosol] + H+ [periplasm] -> H+ [cytosol] + Zinc [periplasm]
   Genes: WP_017599718.1

26. Cadmium (Cd+2) ABC transporter (periplasm), EC 3.6.3.46
   ATP [cytosol] + Cadmium [cytosol] + H2O [cytosol] -> ADP [cytosol] + H+ [cytosol] + Phosphate [cytosol] + Cadmium [periplasm]
   Genes: WP_017600106.1

27. Cadmium (+2) transport in via permease (no H+)
   Cadmium [periplasm] -> Cadmium [cytosol]

28. Cadmium (Cd+2) transport out via proton antiport (periplasm)
   Cadmium [cytosol] + H+ [periplasm] -> H+ [cytosol] + Cadmium [periplasm]
   Genes: WP_017599718.1

29. Potassium transport in via proton symport (periplasm)
   H+ [periplasm] + Potassium [periplasm] -> H+ [cytosol] + Potassium [cytosol]
   Genes: WP_017598324.1 or WP_083924345.1

30. Potassium transport out via proton antiport (periplasm)
   Potassium [cytosol] + H+ [periplasm] -> H+ [cytosol] + Potassium [periplasm]
   Genes: WP_017600882.1 or WP_026128225.1 or WP_083924206.1

Genes: WP_017598945.1, WP_017600106.1, WP_017599718.1, WP_017599059.1, WP_017600737.1, WP_017598373.1, WP_040690551.1, WP_017598324.1, WP_083924345.1, WP_017600882.1, WP_026128225.1, WP_083924206.1, WP_017597478.1, WP_017600904.1, WP_017600437.1, WP_017600600.1, WP_017600601.1, WP_017601204.1, WP_083924135.1